Peptidoglycan biosynthesis in Sphaerotilus mobilis

Class: Cell wall biogenesis. Proteins placed by automatic annotation (unreviewed entries).

Member: D-alanine--D-alanine ligase (EC 6.3.2.4). Genes: ddl (EV685_0014, A0A4Q7M9A7)
  2 D-alanine + ATP = D-alanyl-D-alanine + ADP + phosphate + H(+) [RHEA:11224]
Member: UDP-N-acetylmuramate dehydrogenase (EC 1.3.1.98). Genes: murB (EV685_3555, A0A4Q7LED2)
  UDP-N-acetyl-alpha-D-muramate + NADP(+) = UDP-N-acetyl-3-O-(1-carboxyvinyl)-alpha-D-glucosamine + NADPH + H(+) [RHEA:12248]
Member: glutamate racemase (EC 5.1.1.3). Genes: murI (EV685_1589, A0A4Q7LRF0)
  L-glutamate = D-glutamate [RHEA:12813]
Member: UDP-N-acetylmuramoyl-L-alanine--D-glutamate ligase (EC 6.3.2.9). Genes: murD (EV685_0018, A0A4Q7M9H9)
  UDP-N-acetyl-alpha-D-muramoyl-L-alanine + D-glutamate + ATP = UDP-N-acetyl-alpha-D-muramoyl-L-alanyl-D-glutamate + ADP + phosphate + H(+) [RHEA:16429]
Member: UDP-N-acetylglucosamine 1-carboxyvinyltransferase (EC 2.5.1.7). Genes: murA (EV685_0712, A0A4Q7LX16)
  phosphoenolpyruvate + UDP-N-acetyl-alpha-D-glucosamine = UDP-N-acetyl-3-O-(1-carboxyvinyl)-alpha-D-glucosamine + phosphate [RHEA:18681]
Member: UDP-N-acetylmuramate--L-alanine ligase (EC 6.3.2.8). Genes: murC (EV685_0015, A0A4Q7MAP0)
  UDP-N-acetyl-alpha-D-muramate + L-alanine + ATP = UDP-N-acetyl-alpha-D-muramoyl-L-alanine + ADP + phosphate + H(+) [RHEA:23372]
Member: peptidoglycan glycosyltransferase (EC 2.4.99.28). Genes: EV685_2690 (A0A4Q7LH73), mtgA (EV685_2166, A0A4Q7LJX3), mrdB (EV685_0041, A0A4Q7M5Q5), ftsW (EV685_0017, A0A4Q7M717)
  [GlcNAc-(1->4)-Mur2Ac(oyl-L-Ala-gamma-D-Glu-L-Lys-D-Ala-D-Ala)](n)-di-trans,octa-cis-undecaprenyl diphosphate + beta-D-GlcNAc-(1->4)-Mur2Ac(oyl-L-Ala-gamma-D-Glu-L-Lys-D-Ala-D-Ala)-di-trans,octa-cis-undecaprenyl diphosphate = [GlcNAc-(1->4)-Mur2Ac(oyl-L-Ala-gamma-D-Glu-L-Lys-D-Ala-D-Ala)](n+1)-di-trans,octa-cis-undecaprenyl diphosphate + di-trans,octa-cis-undecaprenyl diphosphate + H(+) [RHEA:23708]
Member: UDP-N-acetylmuramoyl-tripeptide--D-alanyl-D-alanine ligase (EC 6.3.2.10). Genes: murF (EV685_0020, A0A4Q7M6J1)
  D-alanyl-D-alanine + UDP-N-acetyl-alpha-D-muramoyl-L-alanyl-gamma-D-glutamyl-meso-2,6-diaminopimelate + ATP = UDP-N-acetyl-alpha-D-muramoyl-L-alanyl-gamma-D-glutamyl-meso-2,6-diaminopimeloyl-D-alanyl-D-alanine + ADP + phosphate + H(+) [RHEA:28374]
Member: phospho-N-acetylmuramoyl-pentapeptide-transferase (EC 2.7.8.13). Genes: mraY (EV685_0019, A0A4Q7M853)
  UDP-N-acetyl-alpha-D-muramoyl-L-alanyl-gamma-D-glutamyl-meso-2,6-diaminopimeloyl-D-alanyl-D-alanine + di-trans,octa-cis-undecaprenyl phosphate = di-trans,octa-cis-undecaprenyl diphospho-N-acetyl-alpha-D-muramoyl-L-alanyl-D-glutamyl-meso-2,6-diaminopimeloyl-D-alanyl-D-alanine + UMP [RHEA:28386]
Member: undecaprenyldiphospho-muramoylpentapeptide beta-N-acetylglucosaminyltransferase (EC 2.4.1.227). Genes: murG (EV685_0016, A0A4V2EYK4)
  di-trans,octa-cis-undecaprenyl diphospho-N-acetyl-alpha-D-muramoyl-L-alanyl-D-glutamyl-meso-2,6-diaminopimeloyl-D-alanyl-D-alanine + UDP-N-acetyl-alpha-D-glucosamine = di-trans,octa-cis-undecaprenyl diphospho-[N-acetyl-alpha-D-glucosaminyl-(1->4)]-N-acetyl-alpha-D-muramoyl-L-alanyl-D-glutamyl-meso-2,6-diaminopimeloyl-D-alanyl-D-alanine + UDP + H(+) [RHEA:31227]
Other members. Genes: murJ (EV685_3153, A0A4Q7LEG5), EV685_2296 (A0A4Q7LKU2), EV685_0621 (A0A4Q7LUT1), murE (EV685_0021, A0A4Q7M5N7), ftsI (EV685_0022, A0A4Q7M5Q8), mrdA (EV685_0040, A0A4Q7M6K9)
